Arginine biosynthesis - Roseinatronobacter bogoriensis subsp. barguzinensis
KEGG pathway rbg00220
Organism: Roseinatronobacter bogoriensis subsp. barguzinensis (Prokaryotes > Bacteria > Alphaproteobacteria > Roseinatronobacter)
Genes are placed on KEGG's reference pathway by orthology. The organism may not use every step.
Class: Metabolism > Amino acid metabolism

Ornithine biosynthesis, glutamate => ornithine (module M00028, complete in this genome)
1) L-Glutamate => N-Acetyl-L-glutamate. Acetyl-CoA + L-Glutamate <=> CoA + N-Acetyl-L-glutamate (R00259, EC 2.3.1.1). Catalysed by glutamate N-acetyltransferase / amino-acid N-acetyltransferase: BG454_16250.
2) N-Acetyl-L-glutamate => N-Acetyl-L-glutamate 5-phosphate. ATP + N-Acetyl-L-glutamate <=> ADP + N-Acetyl-L-glutamate 5-phosphate (R02649, EC 2.7.2.8). Catalysed by acetylglutamate kinase: argB (BG454_04620).
3) N-Acetyl-L-glutamate 5-phosphate => N-Acetyl-L-glutamate 5-semialdehyde. N-Acetyl-L-glutamate 5-semialdehyde + Orthophosphate + NADP+ <=> N-Acetyl-L-glutamate 5-phosphate + NADPH + H+ (R03443, EC 1.2.1.38). Catalysed by N-acetyl-gamma-glutamyl-phosphate reductase: BG454_15150.
4) N-Acetyl-L-glutamate 5-semialdehyde => N-Acetylornithine. N-Acetylornithine + 2-Oxoglutarate <=> N-Acetyl-L-glutamate 5-semialdehyde + L-Glutamate (R02283, EC 2.6.1.11). Catalysed by acetylornithine/N-succinyldiaminopimelate aminotransferase: BG454_14485.
5) N-Acetylornithine => L-Ornithine. N-Acetylornithine + H2O <=> Acetate + L-Ornithine (R00669, EC 3.5.1.16). Catalysed by acetylornithine deacetylase: argE (BG454_04720). Alternatively: N-Acetylornithine + L-Glutamate <=> L-Ornithine + N-Acetyl-L-glutamate (R02282, EC 2.3.1.35). Catalysed by glutamate N-acetyltransferase / amino-acid N-acetyltransferase: BG454_16250.

Arginine biosynthesis, ornithine => arginine (module M00844, complete in this genome)
1) Carbamoyl phosphate + L-Ornithine => L-Citrulline. Carbamoyl phosphate + L-Ornithine <=> Orthophosphate + L-Citrulline (R01398, EC 2.1.3.3). Catalysed by ornithine carbamoyltransferase: argF (BG454_14490).
2) L-Citrulline + L-Aspartate => N-(L-Arginino)succinate. ATP + L-Citrulline + L-Aspartate <=> AMP + Diphosphate + N-(L-Arginino)succinate (R01954, EC 6.3.4.5). Catalysed by argininosuccinate synthase: BG454_06035.
3) N-(L-Arginino)succinate => L-Arginine + Fumarate. N-(L-Arginino)succinate <=> Fumarate + L-Arginine (R01086, EC 4.3.2.1). Catalysed by argininosuccinate lyase: argH (BG454_15510).

Ornithine-ammonia cycle (module M00978, partly present)
1) Ammonia => L-Glutamine. ATP + L-Glutamate + Ammonia <=> ADP + Orthophosphate + L-Glutamine (R00253, EC 6.3.1.2). Catalysed by glutamine synthetase: BG454_05570, glnA (BG454_14660), BG454_14730, BG454_14740.
2) L-Glutamine => Carbamoyl phosphate. 2 ATP + L-Glutamine + HCO3- + H2O <=> 2 ADP + Orthophosphate + L-Glutamate + Carbamoyl phosphate (R00575, EC 6.3.5.5). Catalysed by carbamoyl-phosphate synthase large subunit: BG454_03465; carbamoyl-phosphate synthase small subunit: BG454_09540.
3) Carbamoyl phosphate => L-Citrulline. Reaction R01398 (argF), as in step 1 of module M00844.
4) L-Citrulline => N-(L-Arginino)succinate. Reaction R01954 (BG454_06035), as in step 2 of module M00844.
5) N-(L-Arginino)succinate => L-Arginine. Reaction R01086 (argH), as in step 3 of module M00844.
6) L-Arginine => CO2 + Ammonia. Reaction R13308. No gene is listed for this step.

Further reactions
* N-Acetyl-L-citrulline => L-Citrulline. N-Acetyl-L-citrulline + H2O <=> Acetate + L-Citrulline (R09107, EC 3.5.1.16). Catalysed by acetylornithine deacetylase: argE.
* L-Arginine => L-Ornithine + Urea. L-Arginine + H2O <=> L-Ornithine + Urea (R00551, EC 3.5.3.1). Catalysed by arginase: rocF (BG454_17040).
* L-Glutamate <=> Ammonia. L-Glutamate + NAD+ + H2O <=> 2-Oxoglutarate + Ammonia + NADH + H+ (R00243, EC 1.4.1.3). Catalysed by glutamate dehydrogenase (NAD(P)+): BG454_09630.
* L-Glutamate <=> Ammonia. L-Glutamate + NADP+ + H2O <=> 2-Oxoglutarate + Ammonia + NADPH + H+ (R00248, EC 1.4.1.3, 1.4.1.4). Catalysed by glutamate dehydrogenase (NAD(P)+): BG454_09630; glutamate dehydrogenase (NADP+): BG454_05590.
* L-Glutamine => Ammonia. L-Glutamine + H2O <=> L-Glutamate + Ammonia (R00256, EC 3.5.1.2, 6.3.5.5). Catalysed by carbamoyl-phosphate synthase large subunit: BG454_03465; carbamoyl-phosphate synthase small subunit: BG454_09540; phosphoribosylformylglycinamidine synthase subunit PurQ / glutaminase: BG454_09760.
* Urea => Ammonia + HCO3-. Urea + 2 H2O <=> HCO3- + 2 Ammonia (R13420, EC 3.5.1.5). Catalysed by urease subunit alpha: ureC (BG454_05350); urease subunit beta: BG454_05355; urease subunit gamma: BG454_05360.
* 2-Oxoglutarate => L-Glutamate. L-Aspartate + 2-Oxoglutarate <=> Oxaloacetate + L-Glutamate (R00355, EC 2.6.1.1). Catalysed by aspartate aminotransferase: BG454_13795; aspartate aminotransferase: BG454_14315.

Modules complete in this genome
* Ornithine biosynthesis, glutamate => ornithine (M00028)
* Arginine biosynthesis, ornithine => arginine (M00844)
